Alanine, aspartate and glutamate metabolism - Roseicyclus marinus
KEGG pathway rmai00250
Organism: Roseicyclus marinus (Prokaryotes > Bacteria > Alphaproteobacteria > Roseicyclus)
The steps and any description are KEGG's general ones. This genome's genes are matched to them by orthology.
Class: Metabolism > Amino acid metabolism

Reactions:
  Succinate semialdehyde => Succinate. Succinate semialdehyde + NAD+ + H2O <=> Succinate + NADH + H+ (R00713, EC 1.2.1.16). Catalysed by succinate-semialdehyde dehydrogenase / glutarate-semialdehyde dehydrogenase: MACH21_03450, MACH21_07090.
  Succinate semialdehyde => Succinate. Succinate semialdehyde + NADP+ + H2O <=> Succinate + NADPH + H+ (R00714, EC 1.2.1.16, 1.2.1.79). Catalysed by succinate-semialdehyde dehydrogenase / glutarate-semialdehyde dehydrogenase: MACH21_03450, MACH21_07090.
  L-Glutamate <=> Ammonia + 2-Oxoglutarate. L-Glutamate + NAD+ + H2O <=> 2-Oxoglutarate + Ammonia + NADH + H+ (R00243, EC 1.4.1.3). Catalysed by glutamate dehydrogenase (NAD(P)+): MACH21_25280.
  L-Glutamate <=> Ammonia + 2-Oxoglutarate. L-Glutamate + NADP+ + H2O <=> 2-Oxoglutarate + Ammonia + NADPH + H+ (R00248, EC 1.4.1.13, 1.4.1.3). Catalysed by glutamate dehydrogenase (NAD(P)+): MACH21_25280; glutamate synthase (NADPH) large chain: gltB (MACH21_32190); glutamate synthase (NADPH) small chain: gltD (MACH21_32210).
  L-Glutamine + 2-Oxoglutarate => L-Glutamate. 2 L-Glutamate + NADP+ <=> L-Glutamine + 2-Oxoglutarate + NADPH + H+ (R00114, EC 1.4.1.13). Catalysed by glutamate synthase (NADPH) large chain: gltB; glutamate synthase (NADPH) small chain: gltD.
  L-Glutamate => L-Glutamine. ATP + L-Glutamate + Ammonia <=> ADP + Orthophosphate + L-Glutamine (R00253, EC 6.3.1.2). Catalysed by glutamine synthetase: MACH21_05670, MACH21_05690, glnA (MACH21_11200).
  L-Glutamine => Ammonia + L-Glutamate. L-Glutamine + H2O <=> L-Glutamate + Ammonia (R00256, EC 3.5.1.2, 6.3.5.5). Catalysed by carbamoyl-phosphate synthase large subunit: MACH21_19490, carB (MACH21_24640); carbamoyl-phosphate synthase small subunit: carA (MACH21_07920); phosphoribosylformylglycinamidine synthase subunit PurQ / glutaminase: purQ (MACH21_17680).
  L-Glutamine => Carbamoyl phosphate. 2 ATP + L-Glutamine + HCO3- + H2O <=> 2 ADP + Orthophosphate + L-Glutamate + Carbamoyl phosphate (R00575, EC 6.3.5.5). Catalysed by carbamoyl-phosphate synthase large subunit: MACH21_19490, carB; carbamoyl-phosphate synthase small subunit: carA.
  L-Glutamine => D-Glucosamine 6-phosphate. L-Glutamine + D-Fructose 6-phosphate <=> L-Glutamate + D-Glucosamine 6-phosphate (R00768, EC 2.6.1.16). Catalysed by glutamine---fructose-6-phosphate transaminase (isomerizing): glmS (MACH21_06650).
  L-Glutamine => 5-Phosphoribosylamine. 5-Phosphoribosylamine + Diphosphate + L-Glutamate <=> L-Glutamine + 5-Phospho-alpha-D-ribose 1-diphosphate + H2O (R01072, EC 2.4.2.14). Catalysed by amidophosphoribosyltransferase: purF (MACH21_18540).
  (S)-1-Pyrroline-5-carboxylate <=> L-Glutamate. (S)-1-Pyrroline-5-carboxylate + NAD+ + 2 H2O <=> L-Glutamate + NADH + H+ (R00707, EC 1.2.1.88). Catalysed by RHH-type transcriptional regulator, proline utilization regulon repressor / proline dehydrogenase / delta 1-pyrroline-5-carboxylate dehydrogenase: putA (MACH21_13990).
  (S)-1-Pyrroline-5-carboxylate <=> L-Glutamate. (S)-1-Pyrroline-5-carboxylate + NADP+ + 2 H2O <=> L-Glutamate + NADPH + H+ (R00708, EC 1.2.1.88). Catalysed by RHH-type transcriptional regulator, proline utilization regulon repressor / proline dehydrogenase / delta 1-pyrroline-5-carboxylate dehydrogenase: putA.
  Pyruvate => L-Alanine. L-Alanine + NAD+ + H2O <=> Pyruvate + Ammonia + NADH + H+ (R00396, EC 1.4.1.1). Catalysed by alanine dehydrogenase: ald_2 (MACH21_31570).
  L-Alanine => Pyruvate. L-Alanine + Glyoxylate <=> Pyruvate + Glycine (R00369, EC 2.6.1.44). Catalysed by alanine-glyoxylate transaminase / serine-glyoxylate transaminase / serine-pyruvate transaminase: MACH21_02120, MACH21_04870.
  L-Aspartate <=> Oxaloacetate. L-Aspartate + 2-Oxoglutarate <=> Oxaloacetate + L-Glutamate (R00355, EC 2.6.1.1). Catalysed by aspartate aminotransferase: aatA (MACH21_19850).
  L-Aspartate <=> D-Aspartate (R00491, EC 5.1.1.13). Catalysed by aspartate racemase: MACH21_21860.
  L-Aspartate => N6-(1,2-Dicarboxyethyl)-AMP. GTP + IMP + L-Aspartate <=> GDP + Orthophosphate + N6-(1,2-Dicarboxyethyl)-AMP (R01135, EC 6.3.4.4). Catalysed by adenylosuccinate synthase: purA (MACH21_06720).
  N6-(1,2-Dicarboxyethyl)-AMP => Fumarate. N6-(1,2-Dicarboxyethyl)-AMP <=> Fumarate + AMP (R01083, EC 4.3.2.2). Catalysed by adenylosuccinate lyase: purB (MACH21_12830).
  L-Aspartate => N-Carbamoyl-L-aspartate. Carbamoyl phosphate + L-Aspartate <=> Orthophosphate + N-Carbamoyl-L-aspartate (R01397, EC 2.1.3.2). Catalysed by aspartate carbamoyltransferase catalytic subunit: pyrB (MACH21_02270).
  L-Aspartate => N-(L-Arginino)succinate. ATP + L-Citrulline + L-Aspartate <=> AMP + Diphosphate + N-(L-Arginino)succinate (R01954, EC 6.3.4.5). Catalysed by argininosuccinate synthase: argG (MACH21_33490).
  N-(L-Arginino)succinate => Fumarate. N-(L-Arginino)succinate <=> Fumarate + L-Arginine (R01086, EC 4.3.2.1). Catalysed by argininosuccinate lyase: argH (MACH21_30140).

Compounds on the reference map, across all species:
Ammonia; Pyruvate; L-Glutamate; 2-Oxoglutarate; Oxaloacetate; L-Alanine; Succinate; L-Aspartate; L-Glutamine; Fumarate; L-Asparagine; Citrate; Carbamoyl phosphate; Succinate semialdehyde; 4-Aminobutanoate; D-Glucosamine 6-phosphate; D-Aspartate; N-Carbamoyl-L-aspartate; 2-Oxoglutaramate; N-Acetyl-L-aspartate; 2-Oxosuccinamate; 5-Phosphoribosylamine; N-(L-Arginino)succinate; N6-(1,2-Dicarboxyethyl)-AMP; (S)-1-Pyrroline-5-carboxylate; N-Acetylaspartylglutamate; beta-Citryl-L-glutamate; N-Acetylaspartylglutamylglutamate

Related pathways:
  Glycolysis / Gluconeogenesis; Citrate cycle (TCA cycle); Arginine biosynthesis; Purine metabolism; Pyrimidine metabolism; Glycine, serine and threonine metabolism; Monobactam biosynthesis; Lysine biosynthesis; Arginine and proline metabolism; Histidine metabolism; beta-Alanine metabolism; Cyanoamino acid metabolism; D-Amino acid metabolism; Glutathione metabolism; Amino sugar and nucleotide sugar metabolism; Pyruvate metabolism; Glyoxylate and dicarboxylate metabolism; Butanoate metabolism; C5-Branched dibasic acid metabolism; Nicotinate and nicotinamide metabolism; Pantothenate and CoA biosynthesis; Porphyrin metabolism; Nitrogen metabolism
